# Multi-process regulation > UPR (Unfolded Protein Response) signalling > S1P/S2P-bZIP17/28 pathway > transcription factor (bZIP17/28)

Organism: Salvia bowleyana
Source: MapMan bin assignment (PLAZA 5.0)

Genes assigned to this bin (2):
- SalBow1G6916
- SalBow6G5171

Identifier: 27.11.2.3
Parent bin: Multi-process regulation > UPR (Unfolded Protein Response) signalling > S1P/S2P-bZIP17/28 pathway
